One subsystem of EMBL GEMs Acuticoccus yangtzensis JL1095, a genome-scale metabolic model of Acuticoccus yangtzensis JL1095: 16 reactions and 2 genes.
The model file names no subsystems; reactions are grouped by the subsystem or pathway that their identifiers have in BiGG, VMH, KEGG or MetaCyc, so a group may be only a fragment of its pathway.

1. 3 Hydroxyacyl ACPCoA Transacylase
   (R)-3-Hydroxydecanoyl-[acyl-carrier protein] + CoA <=> Acyl carrier protein + (R)-Hydroxydecanoyl-CoA  (cytosol)

2. PHAPC100
   (R)-Hydroxydecanoyl-CoA + Medium-chain length Polyhydroxyalkanoate growing. => CoA + C10:0-Medium-chain length Polyhydroxyalkanoate.  (cytosol)
   Genes: WP_075222204.1

3. DPHAPC100
   CoA + C10:0-Medium-chain length Polyhydroxyalkanoate. => (R)-Hydroxydecanoyl-CoA + Medium-chain length Polyhydroxyalkanoate growing.  (cytosol)

4. 3R  3 Hydroxyacyl CoANADP oxidoreductase, EC 1.1.1.36
   3-Oxodecanoyl-CoA + H+ + NADPH <=> NADP+ + (R)-Hydroxydecanoyl-CoA  (cytosol)
   Genes: WP_075219998.1

5. PHAPC120
   (R)-3-Hydroxydodecanoyl-CoA + Medium-chain length Polyhydroxyalkanoate growing. => CoA + C12:0-Medium-chain length Polyhydroxyalkanoate.  (cytosol)
   Genes: WP_075222204.1

6. DPHAPC120
   CoA + C12:0-Medium-chain length Polyhydroxyalkanoate. => (R)-3-Hydroxydodecanoyl-CoA + Medium-chain length Polyhydroxyalkanoate growing.  (cytosol)

7. PHAPC121
   (R)-Hydroxydodecanoyl-5-en-CoA + Medium-chain length Polyhydroxyalkanoate growing. => CoA + C12:1-Medium-chain length Polyhydroxyalkanoate.  (cytosol)
   Genes: WP_075222204.1

8. DPHAPC121
   CoA + C12:1-Medium-chain length Polyhydroxyalkanoate. => (R)-Hydroxydodecanoyl-5-en-CoA + Medium-chain length Polyhydroxyalkanoate growing.  (cytosol)

9. PHAPC140
   (R)-3-hydroxytetradecanoyl-coa + Medium-chain length Polyhydroxyalkanoate growing. => CoA + C14:0-Medium-chain length Polyhydroxyalkanoate.  (cytosol)
   Genes: WP_075222204.1

10. DPHAPC140
   CoA + C14:0-Medium-chain length Polyhydroxyalkanoate. => (R)-3-hydroxytetradecanoyl-coa + Medium-chain length Polyhydroxyalkanoate growing.  (cytosol)

11. PHAPC141
   (R)-3-hydroxy-cis-myristol-7-eoyl-CoA + Medium-chain length Polyhydroxyalkanoate growing. => CoA + C14:1-Medium-chain length Polyhydroxyalkanoate.  (cytosol)
   Genes: WP_075222204.1

12. DPHAPC141
   CoA + C14:1-Medium-chain length Polyhydroxyalkanoate. => (R)-3-hydroxy-cis-myristol-7-eoyl-CoA + Medium-chain length Polyhydroxyalkanoate growing.  (cytosol)

13. PHAPC60
   (R)-Hydroxyhexanoyl-CoA + Medium-chain length Polyhydroxyalkanoate growing. => CoA + C6:0-Medium-chain length Polyhydroxyalkanoate  (cytosol)
   Genes: WP_075222204.1

14. DPHAPC60
   CoA + C6:0-Medium-chain length Polyhydroxyalkanoate => (R)-Hydroxyhexanoyl-CoA + Medium-chain length Polyhydroxyalkanoate growing.  (cytosol)

15. PHAPC80
   (R)-Hydroxyoctanoyl-CoA + Medium-chain length Polyhydroxyalkanoate growing. => CoA + C8:0-Medium-chain length Polyhydroxyalkanoate.  (cytosol)
   Genes: WP_075222204.1

16. DPHAPC80
   CoA + C8:0-Medium-chain length Polyhydroxyalkanoate. => (R)-Hydroxyoctanoyl-CoA + Medium-chain length Polyhydroxyalkanoate growing.  (cytosol)

Subsystem: PHAs Metabolism